# Glycerolipid metabolism - Rugamonas sp. DEMB1
KEGG pathway rug00561
Organism: Rugamonas sp. DEMB1 (Prokaryotes > Bacteria > Betaproteobacteria > Rugamonas)
Derived from the reference map by orthology, which does not show that the pathway is active here.
Class: Metabolism > Lipid metabolism

Acylglycerol degradation (module M00098, partly present):
1. Triacylglycerol => 1,2-Diacyl-sn-glycerol. Triacylglycerol + H2O <=> 1,2-Diacyl-sn-glycerol + Fatty acid (R02250, EC 3.1.1.3). Catalysed by triacylglycerol lipase: QC826_11610.
2. 1,2-Diacyl-sn-glycerol => 1-Acylglycerol. 1,2-Diacyl-sn-glycerol + H2O <=> 1-Acylglycerol + Fatty acid (R02687, EC 3.1.1.3). Catalysed by triacylglycerol lipase: QC826_11610.
3. 1-Acylglycerol => Glycerol. Reaction R01351. No gene is listed for this step.

Further reactions:
* 1-Acyl-sn-glycerol 3-phosphate => Phosphatidate. Phosphatidate + CoA <=> 1-Acyl-sn-glycerol 3-phosphate + Acyl-CoA (R02241, EC 2.3.1.51). Catalysed by 1-acyl-sn-glycerol-3-phosphate acyltransferase: QC826_02965.
* 1,2-Diacyl-sn-glycerol => Triacylglycerol. Triacylglycerol + CoA <=> 1,2-Diacyl-sn-glycerol + Acyl-CoA (R02251, EC 2.3.1.20). Catalysed by wax synthase / diacylglycerol O-acyltransferase: QC826_11865.
* Acyl phosphate + sn-Glycerol 3-phosphate => 1-Acyl-sn-glycerol 3-phosphate. Acyl phosphate + sn-Glycerol 3-phosphate <=> 1-Acyl-sn-glycerol 3-phosphate + Orthophosphate (R12241, EC 2.3.1.275). Catalysed by acyl phosphate:glycerol-3-phosphate acyltransferase: plsY (QC826_03300).
* 1,2-Diacyl-sn-glycerol => Phosphatidate. ATP + 1,2-Diacyl-sn-glycerol <=> ADP + Phosphatidate (R02240, EC 2.7.1.107). Catalysed by diacylglycerol kinase (ATP): QC826_04990.
* 1,2-Diacyl-sn-glycerol => 3-D-Glucosyl-1,2-diacylglycerol. UDP-glucose + 1,2-Diacyl-sn-glycerol <=> UDP + 3-D-Glucosyl-1,2-diacylglycerol (R02689, EC 2.4.1.315). Catalysed by processive 1,2-diacylglycerol beta-glucosyltransferase: QC826_27830.
* 3-D-Glucosyl-1,2-diacylglycerol => Diglucosyldiacylglycerol. 3-D-Glucosyl-1,2-diacylglycerol + UDP-glucose <=> Diglucosyldiacylglycerol + UDP (R04377, EC 2.4.1.315). Catalysed by processive 1,2-diacylglycerol beta-glucosyltransferase: QC826_27830.
* Digalactosyl-diacylglycerol => 1,2-Diacyl-3-beta-D-galactosyl-sn-glycerol. Digalactosyl-diacylglycerol + H2O <=> 1,2-Diacyl-3-beta-D-galactosyl-sn-glycerol + D-Galactose (R04470, EC 3.2.1.22). Catalysed by alpha-galactosidase: QC826_16070.
* D-Glyceraldehyde <=> D-Glycerate. D-Glyceraldehyde + NAD+ + H2O <=> D-Glycerate + NADH + H+ (R01752, EC 1.2.1.3). Catalysed by aldehyde dehydrogenase (NAD+): QC826_17975.
* D-Glycerate => 2-Phospho-D-glycerate. D-Glycerate + ATP <=> 2-Phospho-D-glycerate + ADP (R08572, EC 2.7.1.165). Catalysed by glycerate 2-kinase: QC826_10730, QC826_14330.
* Acyl-[acyl-carrier protein] => Acyl phosphate. Acyl-[acyl-carrier protein] + Orthophosphate <=> Acyl phosphate + Acyl-carrier protein (R12240, EC 2.3.1.274). Catalysed by phosphate acyltransferase: plsX (QC826_09185).
